L-arabinan degradation in Fusarium austroafricanum

Class: Glycan metabolism. Proteins placed by automatic annotation (unreviewed entries).

Other members. Genes: F53441_13781 (A0A8H4JMU8), F53441_13121 (A0A8H4JQH8), F53441_12624 (A0A8H4JUN0), F53441_11637 (A0A8H4K5C2), F53441_10325 (A0A8H4K9R4)
